GDP-alpha-D-mannose biosynthesis in Aspergillus nidulans FGSC A4

Class: Nucleotide-sugar biosynthesis. Proteins placed by automatic annotation (unreviewed entries).

Sub-pathway: alpha-D-mannose 1-phosphate from D-fructose 6-phosphate
Step 1 of 2: mannose-6-phosphate isomerase (EC 5.3.1.8). Genes: ANIA_01715 (C8VNW5)
  D-mannose 6-phosphate = D-fructose 6-phosphate [RHEA:12356]
Step 2 of 2: phosphomannomutase (EC 5.4.2.8). Genes: ANIA_10710 (C8VFG2)
  alpha-D-mannose 1-phosphate = D-mannose 6-phosphate [RHEA:11140]
